Protein biosynthesis > ribosome biogenesis > large ribosomal subunit (LSU) > LSU processome > pre-60S ribosomal subunit nuclear assembly > PES-BOP1-WDR12 (PeBoW) complex > component PES
Carpinus fangiana, MapMan bin assignment (PLAZA 5.0)

Identifier: 17.1.2.2.1.10.1
Parent bin: Protein biosynthesis > ribosome biogenesis > large ribosomal subunit (LSU) > LSU processome > pre-60S ribosomal subunit nuclear assembly > PES-BOP1-WDR12 (PeBoW) complex

Genes assigned to this bin (2):
- Cfa007372
- Cfa027221
